# Predicted complex ADGRF1-KIAA1586-P2RX2
Organism: Homo sapiens
Complex Portal accession: CPX-16310

Components:
1. ADGRF1 (Adhesion G protein-coupled receptor F1, UniProt Q5T601)
2. KIAA1586 (E3 SUMO-protein ligase KIAA1586, UniProt Q9HCI6)
3. P2RX2 (P2X purinoceptor 2, UniProt Q9UBL9)

hu.MAP: huMAP3_04719.1
Evidence: machine learning method evidence used in automatic assertion (ECO:0008004)